One subsystem of Photobacterium_phosphoreum_MAG_03_testmultiplegenomes (TheMEMOLab/SalmonMicrobialGenomeAtlas_SMGA), a genome-scale metabolic model of Photobacterium phosphoreum: 26 reactions and 42 genes.

reaction | equation | compartment | EC | gene rule | PMID
aldehyde dehydrogenase (aminoacetaldehyde, nad[c]) | Aminoacetaldehyde + H2O + NAD+ <=> Glycine + 2 H+ + NADH | cytosol | - | Photobacterium_phosphoreum_MAG_03__testmultiplegenomes.RAST.CDS.1531 | -
alcohol dehydrogenase (glycerol) | D-Glyceraldehyde + H+ + NADH <=> Glycerol + NAD+ | cytosol | 1.1.1.21, 1.1.1.72 | Photobacterium_phosphoreum_MAG_03__testmultiplegenomes.RAST.CDS.4550 or Photobacterium_phosphoreum_MAG_03__testmultiplegenomes.RAST.CDS.1004 or Photobacterium_phosphoreum_MAG_03__testmultiplegenomes.RAST.CDS.3551 or Photobacterium_phosphoreum_MAG_03__testmultiplegenomes.RAST.CDS.1662 or Photobacterium_phosphoreum_MAG_03__testmultiplegenomes.RAST.CDS.203 or Photobacterium_phosphoreum_MAG_03__testmultiplegenomes.RAST.CDS.3506 or Photobacterium_phosphoreum_MAG_03__testmultiplegenomes.RAST.CDS.1005 or Photobacterium_phosphoreum_MAG_03__testmultiplegenomes.RAST.CDS.3465 | -
Alcohol Dehydrogenase (D-Lactaldehyde) | (R)-lactaldehyde + NAD+ => H+ + methylglyoxal + NADH | cytosol | - | Photobacterium_phosphoreum_MAG_03__testmultiplegenomes.RAST.CDS.3957 | -
Aldose Reductase (Methylglyoxal) | H+ + methylglyoxal + NADPH => hydroxyacetone + NADP+ | cytosol | 1.1.1, 1.1.1.- | Photobacterium_phosphoreum_MAG_03__testmultiplegenomes.RAST.CDS.4358 | -
Lactoylglutathione Lyase | Reduced glutathione + methylglyoxal => (R)-S-lactoylglutathionate(1-) | cytosol | 4.4.1.5 | Photobacterium_phosphoreum_MAG_03__testmultiplegenomes.RAST.CDS.4524 or Photobacterium_phosphoreum_MAG_03__testmultiplegenomes.RAST.CDS.4280 | -
Hydroxyacylglutathione Hydrolase | H2O + (R)-S-lactoylglutathionate(1-) => Reduced glutathione + H+ + D-lactate | cytosol | 3.1.2.6 | Photobacterium_phosphoreum_MAG_03__testmultiplegenomes.RAST.CDS.4395 | -
D-Lactate Dehydrogenase | D-lactate + NAD+ <=> H+ + NADH + Pyruvate | cytosol | 1.1.1.28 | Photobacterium_phosphoreum_MAG_03__testmultiplegenomes.RAST.CDS.2054 | -
2-aceto-2-hydroxybutanoate synthase | 2-Oxobutanoate + H+ + Pyruvate => (S)-2-Aceto-2-hydroxybutanoate + CO2 | cytosol | 2.2.1.6 | Photobacterium_phosphoreum_MAG_03__testmultiplegenomes.RAST.CDS.4203 or (Photobacterium_phosphoreum_MAG_03__testmultiplegenomes.RAST.CDS.1913 or Photobacterium_phosphoreum_MAG_03__testmultiplegenomes.RAST.CDS.3942) or (Photobacterium_phosphoreum_MAG_03__testmultiplegenomes.RAST.CDS.3941 or Photobacterium_phosphoreum_MAG_03__testmultiplegenomes.RAST.CDS.1912) | -
pyruvate dehydrogenase | CoA + NAD+ + Pyruvate => Acetyl-CoA + CO2 + NADH | cytosol | 1.2.1, 1.2.1.51, 1.2.4.1 | Photobacterium_phosphoreum_MAG_03__testmultiplegenomes.RAST.CDS.3031 or (Photobacterium_phosphoreum_MAG_03__testmultiplegenomes.RAST.CDS.530 or Photobacterium_phosphoreum_MAG_03__testmultiplegenomes.RAST.CDS.3033) or Photobacterium_phosphoreum_MAG_03__testmultiplegenomes.RAST.CDS.3032 | -
acetaldehyde dehydrogenase (acetylating) | Acetaldehyde + CoA + NAD+ <=> Acetyl-CoA + H+ + NADH | cytosol | 1.2.1.10 | (Photobacterium_phosphoreum_MAG_03__testmultiplegenomes.RAST.CDS.4550 or Photobacterium_phosphoreum_MAG_03__testmultiplegenomes.RAST.CDS.1662 or Photobacterium_phosphoreum_MAG_03__testmultiplegenomes.RAST.CDS.3551 or Photobacterium_phosphoreum_MAG_03__testmultiplegenomes.RAST.CDS.1004 or Photobacterium_phosphoreum_MAG_03__testmultiplegenomes.RAST.CDS.1005 or Photobacterium_phosphoreum_MAG_03__testmultiplegenomes.RAST.CDS.203 or Photobacterium_phosphoreum_MAG_03__testmultiplegenomes.RAST.CDS.3506 or Photobacterium_phosphoreum_MAG_03__testmultiplegenomes.RAST.CDS.3465) or Photobacterium_phosphoreum_MAG_03__testmultiplegenomes.RAST.CDS.3465 | -
Acetyl-CoA:carbon-dioxide ligase (ADP-forming) | Acetyl-CoA + Carboxybiotin-carboxyl-carrier protein => Holocarboxylase (biotin covalent bound to Lys residue of apoC) + Malonyl-CoA | cytosol | - | Photobacterium_phosphoreum_MAG_03__testmultiplegenomes.RAST.CDS.3128 and Photobacterium_phosphoreum_MAG_03__testmultiplegenomes.RAST.CDS.1198 | -
phosphotransacetylase | Acetyl-CoA + phosphate <=> Acetyl phosphate + CoA | cytosol | 2.3.1.8 | Photobacterium_phosphoreum_MAG_03__testmultiplegenomes.RAST.CDS.2379 | -
acetate kinase | Acetate + ATP <=> Acetyl phosphate + ADP | cytosol | 2.7.2.1, 2.7.2.15 | Photobacterium_phosphoreum_MAG_03__testmultiplegenomes.RAST.CDS.2378 or Photobacterium_phosphoreum_MAG_03__testmultiplegenomes.RAST.CDS.4776 | -
acylphosphatase (2) | Acetyl phosphate + H2O => Acetate + H+ + phosphate | cytosol | 3.6.1.7 | Photobacterium_phosphoreum_MAG_03__testmultiplegenomes.RAST.CDS.4023 or Photobacterium_phosphoreum_MAG_03__testmultiplegenomes.RAST.CDS.4251 | -
pyruvate formate lyase | CoA + Pyruvate => Acetyl-CoA + Formate | cytosol | 2.3.1.54 | Photobacterium_phosphoreum_MAG_03__testmultiplegenomes.RAST.CDS.2363 | -
Formate-hydrogen lyase | Formate + H+ => CO2 + Hydrogen | cytosol | - | Photobacterium_phosphoreum_MAG_03__testmultiplegenomes.RAST.CDS.4035 or Photobacterium_phosphoreum_MAG_03__testmultiplegenomes.RAST.CDS.4033 or Photobacterium_phosphoreum_MAG_03__testmultiplegenomes.RAST.CDS.4034 or Photobacterium_phosphoreum_MAG_03__testmultiplegenomes.RAST.CDS.4032 | -
pyruvate decarboxylase | H+ + Pyruvate => Acetaldehyde + CO2 | cytosol | 4.1.1.1 | Photobacterium_phosphoreum_MAG_03__testmultiplegenomes.RAST.CDS.4769 | -
D-lactate dehydrogenase | D-lactate + Ubiquinone-8 => Pyruvate + Ubiquinol-8 | cytosol | - | Photobacterium_phosphoreum_MAG_03__testmultiplegenomes.RAST.CDS.2054 | -
alcohol dehydrogenase Propanal | H+ + NADH + Propanal <=> NAD+ + 1-Propanol | cytosol | - | Photobacterium_phosphoreum_MAG_03__testmultiplegenomes.RAST.CDS.4550 or Photobacterium_phosphoreum_MAG_03__testmultiplegenomes.RAST.CDS.1004 or Photobacterium_phosphoreum_MAG_03__testmultiplegenomes.RAST.CDS.1662 or Photobacterium_phosphoreum_MAG_03__testmultiplegenomes.RAST.CDS.3551 or Photobacterium_phosphoreum_MAG_03__testmultiplegenomes.RAST.CDS.203 or Photobacterium_phosphoreum_MAG_03__testmultiplegenomes.RAST.CDS.1005 or Photobacterium_phosphoreum_MAG_03__testmultiplegenomes.RAST.CDS.3506 or Photobacterium_phosphoreum_MAG_03__testmultiplegenomes.RAST.CDS.3465 | -
Lactaldehyde Dehydrogenase | H2O + (S)-lactaldehyde + NAD+ => 2 H+ + L-lactate + NADH | cytosol | 1.2.1.22 | Photobacterium_phosphoreum_MAG_03__testmultiplegenomes.RAST.CDS.1019 | -
L-Lactate dehydrogenase, irreversible | 2 Ferricytochrome c + L-lactate => 2 Ferrocytochrome C + 2 H+ + Pyruvate | cytosol | - | Photobacterium_phosphoreum_MAG_03__testmultiplegenomes.RAST.CDS.865 | -
L-Lactate dehydrogenase (ubiquinone) | L-lactate + Ubiquinone-8 => Pyruvate + Ubiquinol-8 | cytosol | 1.1.2.3 | Photobacterium_phosphoreum_MAG_03__testmultiplegenomes.RAST.CDS.865 | -
L-Lactate dehydrogenase (menaquinone) | L-lactate + Menaquinone 8 => Menaquinol 8 + Pyruvate | cytosol | 1.1.2.3 | Photobacterium_phosphoreum_MAG_03__testmultiplegenomes.RAST.CDS.865 | -
phosphoenolpyruvate carboxylase, reversible | H+ + Oxaloacetate + phosphate <=> CO2 + H2O + Phosphoenolpyruvate | cytosol | - | Photobacterium_phosphoreum_MAG_03__testmultiplegenomes.RAST.CDS.4831 | -
Dihydroxyacetone phosphotransferase | glycerone + Phosphoenolpyruvate => Dihydroxyacetone phosphate + Pyruvate | cytosol | 2.7.1.121 | Photobacterium_phosphoreum_MAG_03__testmultiplegenomes.RAST.CDS.3232 | -
Methylglyoxal Synthase | Dihydroxyacetone phosphate => methylglyoxal + phosphate | cytosol | 4.2.3.3 | Photobacterium_phosphoreum_MAG_03__testmultiplegenomes.RAST.CDS.2033 | -

Subsystem: Pyruvate metabolism